L-methionine biosynthesis via de novo pathway in Pavo cristatus

Class: Amino-acid biosynthesis. Proteins placed by automatic annotation (unreviewed entries).

Other members. Genes: ENSPSTG00000009306.1 (A0A8C9FEQ5)
